# Cell wall organisation > hemicellulose > xylan

Organism: Magnolia biondii
Source: MapMan bin assignment (PLAZA 5.0)

Cell wall organisation > hemicellulose > xylan > biosynthesis (20):
MBI17_g39086_MAGBIO, MBI05_g31761_MAGBIO, MBI11_g34557_MAGBIO, MBI03_g11316_MAGBIO, MBI02_g02988_MAGBIO, MBI17_g12507_MAGBIO, MBI16_g10989_MAGBIO, MBI06_g18869_MAGBIO, MBI16_g20891_MAGBIO, MBI19_g15846_MAGBIO, MBI04_g23893_MAGBIO, MBI16_g13151_MAGBIO, MBI19_g14289_MAGBIO, MBI07_g35981_MAGBIO, MBI18_g24934_MAGBIO, MBI18_g05901_MAGBIO, MBI07_g48059_MAGBIO, MBI17_g18115_MAGBIO, MBI01_g38805_MAGBIO, MBI13_g38679_MAGBIO

Cell wall organisation > hemicellulose > xylan > modification and degradation (18):
MBI15_g03058_MAGBIO MBI19_g47934_MAGBIO MBI03_g07322_MAGBIO MBI03_g07325_MAGBIO MBI19_g42084_MAGBIO MBI09_g37387_MAGBIO MBI15_g15665_MAGBIO MBI05_g20542_MAGBIO MBI06_g25987_MAGBIO MBI02_g18165_MAGBIO MBI15_g45254_MAGBIO MBI03_g14515_MAGBIO MBI18_g27375_MAGBIO MBI16_g31803_MAGBIO MBI03_g19571_MAGBIO MBI17_g22252_MAGBIO MBI19_g03273_MAGBIO MBI09_g37386_MAGBIO

Identifier: 21.2.2
Parent bin: Cell wall organisation > hemicellulose
Child terms with annotated genes: Cell wall organisation > hemicellulose > xylan > biosynthesis (20); Cell wall organisation > hemicellulose > xylan > modification and degradation (18)
